RNA processing > RNA modification > dihydrouridylation > tRNA dihydrouridine synthase
Lupinus albus, MapMan bin assignment (PLAZA 5.0)

Identifier: 16.5.4.1
Parent bin: RNA processing > RNA modification > dihydrouridylation

Genes assigned to this bin (5):
Lalb_Chr11g0061291 Lalb_Chr05g0226241 Lalb_Chr05g0228901 Lalb_Chr01g0000361 Lalb_Chr25g0282971
